A KEGG organism pathway
Organism: Nocardioides renjunii (Prokaryotes > Bacteria > Actinomycetota > Nocardioides)
Genes are placed on KEGG's reference pathway by orthology. The organism may not use every step.
Only part of this genome's gene assignments is listed here.

Reactions
  L-Methionine => S-Adenosyl-L-methionine. Orthophosphate + Diphosphate + S-Adenosyl-L-methionine <=> ATP + L-Methionine + H2O (R00177, EC 2.5.1.6). Catalysed by S-adenosylmethionine synthetase: metK (SHK17_09740).
  cis-beta-D-Glucosyl-2-hydroxycinnamate => cis-2-Hydroxycinnamate. cis-beta-D-Glucosyl-2-hydroxycinnamate + H2O <=> cis-2-Hydroxycinnamate + D-Glucose (R04998, EC 3.2.1.21). Catalysed by beta-glucosidase: SHK17_20250, SHK17_20980.

The pathway described above: Biosynthesis of various plant secondary metabolites - Nocardioides renjunii
KEGG pathway nrn00999
Class: Metabolism > Biosynthesis of other secondary metabolites
